Seed development

Organism: Capsella rubella
Source: Plant Reactome R-CRU-9623902; GO: seed development (GO:0048316)

Inferred computationally, by protein orthology, from the curated rice pathway; names of forms and residue numbers follow that pathway's proteins.

Part of: Reproductive structure development
Sub-pathways:
- Regulatory network of nutrient accumulation
- Regulation of seed size

Genes (sub-pathways included) (119): Carubv10000065m, Carubv10000235m, Carubv10000355m, Carubv10000364m, Carubv10000550m, Carubv10001717m, Carubv10001969m, Carubv10002337m, Carubv10002818m, Carubv10003201m, Carubv10004220m, Carubv10004544m, Carubv10005257m, Carubv10005309m, Carubv10005431m, Carubv10005589m, Carubv10005601m, Carubv10005662m, Carubv10005743m, Carubv10005769m, Carubv10005775m, Carubv10005781m, Carubv10006122m, Carubv10006257m, Carubv10006445m, Carubv10006645m, Carubv10006702m, Carubv10007460m, Carubv10007699m, Carubv10008139m, Carubv10008159m, Carubv10008165m, Carubv10008182m, Carubv10008239m, Carubv10008258m, Carubv10008599m, Carubv10008624m, Carubv10008678m, Carubv10008699m, Carubv10008862m, Carubv10008904m, Carubv10008951m, Carubv10009074m, Carubv10009416m, Carubv10009520m, Carubv10009764m, Carubv10009843m, Carubv10009845m, Carubv10009995m, Carubv10010236m, Carubv10010751m, Carubv10011175m, Carubv10012250m, Carubv10012319m, Carubv10013000m, Carubv10013475m, Carubv10013991m, Carubv10014321m, Carubv10014400m, Carubv10014507m, Carubv10014691m, Carubv10014718m, Carubv10015642m, Carubv10016092m, Carubv10016856m, Carubv10016894m, Carubv10016928m, Carubv10017267m, Carubv10017272m, Carubv10017353m, Carubv10017366m, Carubv10017540m, Carubv10017673m, Carubv10018117m, Carubv10018314m, Carubv10019148m, Carubv10019628m, Carubv10019932m, Carubv10019945m, Carubv10019970m, Carubv10020369m, Carubv10020629m, Carubv10020674m, Carubv10020704m, Carubv10020707m, Carubv10021333m, Carubv10021619m, Carubv10021876m, Carubv10022368m, Carubv10022415m, Carubv10022617m, Carubv10022755m, Carubv10022975m, Carubv10023009m, Carubv10023011m, Carubv10023275m, Carubv10023478m, Carubv10023602m, Carubv10023604m, Carubv10023638m, Carubv10023677m, Carubv10023859m, Carubv10023938m, Carubv10024017m, Carubv10024162m, Carubv10024172m, Carubv10024614m, Carubv10024947m, Carubv10025172m, Carubv10025185m, Carubv10025860m, Carubv10026053m, Carubv10026074m, Carubv10026231m, Carubv10026628m, Carubv10026736m, Carubv10026745m, Carubv10027159m, Carubv10028132m